Platelet activation, signaling and aggregation

Organism: Mus musculus
Source: Reactome R-MMU-76002; GO: platelet activation (GO:0030168)

Inferred computationally, by protein orthology, from the curated human pathway; names of forms and residue numbers follow that pathway's proteins.

Evidence (PubMed): 11511514, 17059469, 16543958, 8704248, 12681240, 12411949, 1672265, 2018971

Parent pathway: Hemostasis
Contains the pathways:
- Platelet Aggregation (Plug Formation)
- Signal amplification
- Thrombin signalling through proteinase activated receptors (PARs)
- GPVI-mediated activation cascade
- Effects of PIP2 hydrolysis
- GP1b-IX-V activation signalling
- Response to elevated platelet cytosolic Ca2+

Members (sub-pathways included) (248): A1bg, A2m, Aamp, Abcc4, Abhd12, Abhd6, Actg1, Actn1, Actn2, Actn4, Adra2a, Adra2b, Adra2c, Ahsg, Akt1, Alb, Aldoa, Anxa5, Apbb1ip, Aplp2, Apoa1, Apoh, Apool, App, Arrb1, Arrb2, Bcar1, Brpf3, Calm1, Cd109, Cd36, Cd63, Cd9, Cdc37l1, Cdc42, Cfd, Chid1, Clec1b, Clec3b, Clu, Crk, Csk, Ctsw, Cyb5r1, Cyrib, Dagla, Daglb, Dgka, Dgkb, Dgkd, Dgke, Dgkg, Dgkh, Dgki, Dgkk, Dgkq, Dgkz, Ecm1, Egf, Endod1, F13a1, F2, F2r, F2rl2, F2rl3, F5, F8, Fam3c, Fcer1g, Fermt3, Fga, Fgb, Fgg, Flna, Fn1, Fyn, Gas6, Gna11, Gna12, Gna13, Gna14, Gnai1, Gnai2, Gnai3, Gnaq, Gnat3, Gnb1, Gnb2, Gnb3, Gnb4, Gnb5, Gng10, Gng11, Gng12, Gng13, Gng2, Gng3, Gng4, Gng5, Gng7, Gng8, Gngt1, Gngt2, Gp1ba, Gp1bb, Gp5, Gp6, Gp9, Grb2, Gtpbp2, Habp4, Hgf, Hrg, Igf1, Igf2, Islr, Itga2b, Itgb3, Itih3, Itih4, Itpr1, Itpr2, Itpr3, Kng2, Lamp2, Lat, Lck, Lcp2, Lefty1, Lefty2, Lgals3bp, Lhfpl2, Ly6g6f, Lyn, Maged2, Mapk1, Mapk14, Mapk3, Mgll, Mmrn1, Mpig6b, Nhlrc2, Ola1, Orm1, Orm2, Orm3, P2ry1, P2ry12, Pcdh7, Pcyox1l, Pdgfa, Pdgfb, Pdpk1, Pdpn, Pecam1, Pf4, Phactr2, Pik3ca, Pik3cb, Pik3cg, Pik3r1, Pik3r2, Pik3r3, Pik3r5, Pik3r6, Pla2g4a, Plcg2, Plek, Plg, Ppbp, Prkca, Prkcb, Prkcd, Prkce, Prkcg, Prkch, Prkcq, Pros1, Psap, Ptk2, Ptpn1, Ptpn11, Ptpn6, Qsox1, Rab27b, Rac1, Rac2, Raf1, Rap1a, Rap1b, Rapgef3, Rapgef4, Rarres2, Rasgrp1, Rasgrp2, Rhoa, Rhob, Rhog, Sccpdh, Scg3, Selp, Serpina1c, Serpina3n, Serpine1, Serpinf2, Serping1, Shc1, Sod1, Sos1, Sparc, Spp2, Src, Srgn, Stx4a, Stxbp2, Stxbp3, Syk, Sytl4, Tagln2, Tbxa2r, Tex264, Tgfb1, Tgfb2, Tgfb3, Thbs1, Timp1, Timp3, Tln1, Tmsb4x, Tmx3, Tor4a, Trf, Trpc3, Trpc6, Trpc7, Tuba4a, Vav1, Vav2, Vav3, Vcl, Vegfa, Vegfb, Vegfc, Vegfd, Vti1b, Vwf, Wdr1, Ywhaz